Organism: Thermobacillus composti KWC4, genome GCF_000227705.2 (Bacilli); 1 of 2 orthologous groups of one pathway present.

- AdhE, Succinate-semialdehyde dehydrogenase (COG1012; EC 1.2.1.16): THECO_RS02085 (WP_015253413.1, 485 aa), THECO_RS18050 (WP_015256454.1, 910 aa)
  (1) succinate semialdehyde + NADP(+) + H2O = succinate + NADPH + 2 H(+). (2) succinate semialdehyde + NAD(+) + H2O = succinate + NADH + 2 H(+)
Not found in this genome: PutA (COG0506)

Pathway or system: Proline degradation.
